EMBL GEMs Thioalkalivibrio denitrificans ALJD: Glycerophospholipid metabolism
Organism: Thioalkalivibrio denitrificans ALJD
114 reactions and 20 genes.
The model file names no subsystems; reactions are grouped by the subsystem or pathway that their identifiers have in BiGG, VMH, KEGG or MetaCyc, so a group may be only a fragment of its pathway.

reaction | equation | compartment | EC | gene rule | PMID
2-acyl-glycerophospho-ethanolamine acyltransferase (n-C14:0) | 2-Acyl-sn-glycero-3-phosphoethanolamine (n-C14:0) + ATP + Tetradecanoate (n-C14:0) → AMP + Phosphatidylethanolamine (ditetradecanoyl, n-C14:0) + Diphosphate | cytosol | - | WP_077277454.1 or WP_077277459.1 | -
Acyl-(acyl carrier protein):phosphate acyltransferase (C12:0) | Dodecanoyl-ACP (n-C12:0ACP) + H+ + Phosphate → Acyl carrier protein + Dodecanoly-phosphate (n-C12:0) | cytosol | - | - | -
Acyl-phosphate:glycerol-3-phosphate acyltransferase (C12:0) | Dodecanoly-phosphate (n-C12:0) + Glycerol 3-phosphate → 1-dodecanoyl-sn-glycerol 3-phosphate + H+ + Phosphate | cytosol | - | WP_077279500.1 | -
1-tetradecanoyl-sn-glycerol 3-phosphate O-acyltransferase (n-C12:0) | 1-dodecanoyl-sn-glycerol 3-phosphate + Dodecanoyl-ACP (n-C12:0ACP) → Acyl carrier protein + 1,2-didodecanoyl-sn-glycerol 3-phosphate | cytosol | 2.3.1.51 | - | -
CDP-diacylglycerol synthetase (n-C12:0) | CTP + H+ + 1,2-didodecanoyl-sn-glycerol 3-phosphate → CDP-1,2-didodecanoylglycerol + Diphosphate | cytosol | 2.7.7.41 | WP_077277870.1 | -
Phosphatidylglycerol synthase (n-C12:0) | CDP-1,2-didodecanoylglycerol + Glycerol 3-phosphate → CMP + H+ + Phosphatidylglycerophosphate (didodecanoyl, n-C12:0) | cytosol | 2.7.8.5 | WP_077278227.1 or WP_077279993.1 | -
Phosphatidylglycerol phosphate phosphatase (n-C14:0) | H2O + Phosphatidylglycerophosphate (didodecanoyl, n-C12:0) → Phosphatidylglycerol (didodecanoyl, n-C12:0) + Phosphate | cytosol | 3.1.3.27 | WP_077278488.1 | -
Phosphatidylserine syntase (n-C12:0) | CDP-1,2-didodecanoylglycerol + L-Serine → CMP + H+ + Phosphatidylserine (didodecanoyl, n-C12:0) | cytosol | 2.7.8.8 | WP_077278975.1 | -
Phosphatidylserine decarboxylase (n-C12:0) | H+ + Phosphatidylserine (didodecanoyl, n-C12:0) → CO2 + Phosphatidylethanolamine (didodecanoyl, n-C12:0) | cytosol | 4.1.1.65 | WP_077277811.1 or WP_077278974.1 | -
Acylphosphatase (C12:0) | Dodecanoly-phosphate (n-C12:0) + H2O → Dodecanoate (n-C12:0) + 2 H+ + Phosphate | cytosol | - | WP_077278313.1 | -
Acyl-(acyl carrier protein):phosphate acyltransferase (C14:1) | H+ + Phosphate + Cis-tetradec-7-enoyl-[acyl-carrier protein] (n-C14:1) → Acyl carrier protein + Tetradecanoyl-phosphate (n-C14:1) | cytosol | - | - | -
Acyl-phosphate:glycerol-3-phosphate acyltransferase (C14:1) | Glycerol 3-phosphate + Tetradecanoyl-phosphate (n-C14:1) → 1-tetradec-7-enoyl-sn-glycerol 3-phosphate + H+ + Phosphate | cytosol | - | WP_077279500.1 | -
1-tetradec-7-enoyl-sn-glycerol 3-phosphate O-acyltransferase (n-C14:1) | 1-tetradec-7-enoyl-sn-glycerol 3-phosphate + Cis-tetradec-7-enoyl-[acyl-carrier protein] (n-C14:1) → Acyl carrier protein + 1,2-ditetradec-7-enoyl-sn-glycerol 3-phosphate | cytosol | 2.3.1.51 | - | -
CDP-diacylglycerol synthetase (n-C14:1) | CTP + H+ + 1,2-ditetradec-7-enoyl-sn-glycerol 3-phosphate → CDP-1,2-ditetradec-7-enoylglycerol + Diphosphate | cytosol | 2.7.7.41 | WP_077277870.1 | -
Phosphatidylglycerol synthase (n-C14:1) | CDP-1,2-ditetradec-7-enoylglycerol + Glycerol 3-phosphate → CMP + H+ + Phosphatidylglycerophosphate (ditetradec-7-enoyl, n-C14:1) | cytosol | - | WP_077278227.1 or WP_077279993.1 | -
Phosphatidylglycerol phosphate phosphatase (n-C14:1) | H2O + Phosphatidylglycerophosphate (ditetradec-7-enoyl, n-C14:1) → Phosphatidylglycerol (ditetradec-7-enoyl, n-C14:1) + Phosphate | cytosol | - | WP_077278488.1 | -
Acylphosphatase (C14:1) | H2O + Tetradecanoyl-phosphate (n-C14:1) → 2 H+ + Phosphate + Tetradecenoate (n-C14:1) | cytosol | - | WP_077278313.1 | -
2-acyl-glycerophospho-ethanolamine acyltransferase (n-C14:1) | 2-Acyl-sn-glycero-3-phosphoethanolamine (n-C14:1) + ATP + Tetradecenoate (n-C14:1) → AMP + Phosphatidylethanolamine (ditetradec-7-enoyl, n-C14:1) + Diphosphate | cytosol | - | WP_077277454.1 or WP_077277459.1 | -
Acyl-(acyl carrier protein):phosphate acyltransferase (C16:0) | H+ + Palmitoyl-ACP (n-C16:0ACP) + Phosphate → Acyl carrier protein + Hexadecanoyl-phosphate (n-C16:0) | cytosol | - | - | -
Acyl-phosphate:glycerol-3-phosphate acyltransferase (C16:0) | Glycerol 3-phosphate + Hexadecanoyl-phosphate (n-C16:0) → 1-hexadecanoyl-sn-glycerol 3-phosphate + H+ + Phosphate | cytosol | - | WP_077279500.1 | -
1-hexadecanoyl-sn-glycerol 3-phosphate O-acyltransferase (n-C16:0) | 1-hexadecanoyl-sn-glycerol 3-phosphate + Palmitoyl-ACP (n-C16:0ACP) → Acyl carrier protein + 1,2-dihexadecanoyl-sn-glycerol 3-phosphate | cytosol | 2.3.1.51 | WP_077277108.1 or WP_077279419.1 | -
CDP-diacylglycerol synthetase (n-C16:0) | CTP + H+ + 1,2-dihexadecanoyl-sn-glycerol 3-phosphate → CDP-1,2-dihexadecanoylglycerol + Diphosphate | cytosol | 2.7.7.41 | WP_077277870.1 | -
CDPPT160 | CDP-1,2-dihexadecanoylglycerol + Myo-Inositol → CMP + H+ + Phosphatidyl 1D myo inositol | cytosol | - | - | -
Phosphatidylglycerol synthase (n-C16:0) | CDP-1,2-dihexadecanoylglycerol + Glycerol 3-phosphate → CMP + H+ + Phosphatidylglycerophosphate (dihexadecanoyl, n-C16:0) | cytosol | 2.7.8.5 | WP_077278227.1 or WP_077279993.1 | -
Phosphatidylglycerol phosphate phosphatase (n-C16:0) | H2O + Phosphatidylglycerophosphate (dihexadecanoyl, n-C16:0) → Phosphatidylglycerol (dihexadecanoyl, n-C16:0) + Phosphate | cytosol | 3.1.3.27 | WP_077278488.1 | -
Phosphatidylserine syntase (n-C16:0) | CDP-1,2-dihexadecanoylglycerol + L-Serine → CMP + H+ + Phosphatidylserine (dihexadecanoyl, n-C16:0) | cytosol | 2.7.8.8 | WP_077278975.1 | -
Phosphatidylserine decarboxylase (n-C16:0) | H+ + Phosphatidylserine (dihexadecanoyl, n-C16:0) → CO2 + Phosphatidylethanolamine (dihexadecanoyl, n-C16:0) | cytosol | 4.1.1.65 | WP_077277811.1 or WP_077278974.1 | -
Acylphosphatase (C16:0) | H2O + Hexadecanoyl-phosphate (n-C16:0) → 2 H+ + Hexadecanoate (n-C16:0) + Phosphate | cytosol | - | WP_077278313.1 | -
2-acyl-glycerophospho-ethanolamine acyltransferase (n-C16:0) | 2-Acyl-sn-glycero-3-phosphoethanolamine (n-C16:0) + ATP + Hexadecanoate (n-C16:0) → AMP + Phosphatidylethanolamine (dihexadecanoyl, n-C16:0) + Diphosphate | cytosol | 2.3.1.40 | WP_077277454.1 or WP_077277459.1 | -
Acyl-(acyl carrier protein):phosphate acyltransferase (C16:1) | H+ + Cis-hexadec-9-enoyl-[acyl-carrier protein] (n-C16:1) + Phosphate → Acyl carrier protein + Hexadecanoyl-phosphate (n-C16:1) | cytosol | - | - | -
Acyl-phosphate:glycerol-3-phosphate acyltransferase (C16:1) | Glycerol 3-phosphate + Hexadecanoyl-phosphate (n-C16:1) → 1-hexadec-9-enoyl-sn-glycerol 3-phosphate + H+ + Phosphate | cytosol | - | WP_077279500.1 | -
1-hexadec-7-enoyl-sn-glycerol 3-phosphate O-acyltransferase (n-C16:1) | 1-hexadec-9-enoyl-sn-glycerol 3-phosphate + Cis-hexadec-9-enoyl-[acyl-carrier protein] (n-C16:1) → Acyl carrier protein + 1,2-dihexadec-9-enoyl-sn-glycerol 3-phosphate | cytosol | 2.3.1.51 | - | -
CDP-diacylglycerol synthetase (n-C16:1) | CTP + H+ + 1,2-dihexadec-9-enoyl-sn-glycerol 3-phosphate → CDP-1,2-dihexadec-9-enoylglycerol + Diphosphate | cytosol | 2.7.7.41 | WP_077277870.1 | -
Phosphatidylglycerol synthase (n-C16:1) | CDP-1,2-dihexadec-9-enoylglycerol + Glycerol 3-phosphate → CMP + H+ + Phosphatidylglycerophosphate (dihexadec-9-enoyl, n-C16:1) | cytosol | 2.7.8.5 | WP_077278227.1 or WP_077279993.1 | -
Phosphatidylglycerol phosphate phosphatase (n-C16:1) | H2O + Phosphatidylglycerophosphate (dihexadec-9-enoyl, n-C16:1) → Phosphatidylglycerol (dihexadec-9-enoyl, n-C16:1) + Phosphate | cytosol | 3.1.3.27 | WP_077278488.1 | -
Phosphatidylserine syntase (n-C16:1) | CDP-1,2-dihexadec-9-enoylglycerol + L-Serine → CMP + H+ + Phosphatidylserine (dihexadec-9-enoyl, n-C16:1) | cytosol | 2.7.8.8 | WP_077278975.1 | -
Phosphatidylserine decarboxylase (n-C16:1) | H+ + Phosphatidylserine (dihexadec-9-enoyl, n-C16:1) → CO2 + Phosphatidylethanolamine (dihexadec-9enoyl, n-C16:1) | cytosol | 4.1.1.65 | WP_077277811.1 or WP_077278974.1 | -
Acylphosphatase (C16:1) | H2O + Hexadecanoyl-phosphate (n-C16:1) → 2 H+ + Hexadecenoate (n-C16:1) + Phosphate | cytosol | - | WP_077278313.1 | -
Acyl-(acyl carrier protein):phosphate acyltransferase (C18:0) | H+ + Octadecanoyl-ACP (n-C18:0ACP) + Phosphate → Acyl carrier protein + Octadecanoyl-phosphate (n-C18:0) | cytosol | - | - | -
Acyl-phosphate:glycerol-3-phosphate acyltransferase (C18:0) | Glycerol 3-phosphate + Octadecanoyl-phosphate (n-C18:0) → 1-octadecanoyl-sn-glycerol 3-phosphate + H+ + Phosphate | cytosol | - | WP_077279500.1 | -
1-octadecanoyl-sn-glycerol 3-phosphate O-acyltransferase (n-C18:0) | 1-octadecanoyl-sn-glycerol 3-phosphate + Octadecanoyl-ACP (n-C18:0ACP) → Acyl carrier protein + 1,2-dioctadecanoyl-sn-glycerol 3-phosphate | cytosol | 2.3.1.51 | - | -
CDP-diacylglycerol synthetase (n-C18:0) | CTP + H+ + 1,2-dioctadecanoyl-sn-glycerol 3-phosphate → CDP-1,2-dioctadecanoylglycerol + Diphosphate | cytosol | 2.7.7.41 | WP_077277870.1 | -
Phosphatidylglycerol synthase (n-C18:0) | CDP-1,2-dioctadecanoylglycerol + Glycerol 3-phosphate → CMP + H+ + Phosphatidylglycerophosphate (dioctadecanoyl, n-C18:0) | cytosol | 2.7.8.5 | WP_077278227.1 or WP_077279993.1 | -
Phosphatidylglycerol phosphate phosphatase (n-C18:0) | H2O + Phosphatidylglycerophosphate (dioctadecanoyl, n-C18:0) → Phosphatidylglycerol (dioctadecanoyl, n-C18:0) + Phosphate | cytosol | 3.1.3.27 | WP_077278488.1 | -
Phosphatidylserine syntase (n-C18:0) | CDP-1,2-dioctadecanoylglycerol + L-Serine → CMP + H+ + Phosphatidylserine (dioctadecanoyl, n-C18:0) | cytosol | 2.7.8.8 | WP_077278975.1 | -
Phosphatidylserine decarboxylase (n-C18:0) | H+ + Phosphatidylserine (dioctadecanoyl, n-C18:0) → CO2 + Phosphatidylethanolamine (dioctadecanoyl, n-C18:0) | cytosol | 4.1.1.65 | WP_077277811.1 or WP_077278974.1 | -
Acylphosphatase (C18:0) | H2O + Octadecanoyl-phosphate (n-C18:0) → 2 H+ + Octadecanoate (n-C18:0) + Phosphate | cytosol | - | WP_077278313.1 | -
2-acyl-glycerophospho-ethanolamine acyltransferase (n-C18:0) | 2-Acyl-sn-glycero-3-phosphoethanolamine (n-C18:0) + ATP + Octadecanoate (n-C18:0) → AMP + Phosphatidylethanolamine (dioctadecanoyl, n-C18:0) + Diphosphate | cytosol | 2.3.1.40 | WP_077277454.1 or WP_077277459.1 | -
Acyl-(acyl carrier protein):phosphate acyltransferase (C18:1) | H+ + Cis-octadec-11-enoyl-[acyl-carrier protein] (n-C18:1) + Phosphate → Acyl carrier protein + Octadecanoyl-phosphate (n-C18:1) | cytosol | - | - | -
Acyl-phosphate:glycerol-3-phosphate acyltransferase (C18:1) | Glycerol 3-phosphate + Octadecanoyl-phosphate (n-C18:1) → 1-octadec-11-enoyl-sn-glycerol 3-phosphate + H+ + Phosphate | cytosol | - | WP_077279500.1 | -
1-octadec-7-enoyl-sn-glycerol 3-phosphate O-acyltransferase (n-C18:1) | 1-octadec-11-enoyl-sn-glycerol 3-phosphate + Cis-octadec-11-enoyl-[acyl-carrier protein] (n-C18:1) → Acyl carrier protein + 1,2-dioctadec-11-enoyl-sn-glycerol 3-phosphate | cytosol | 2.3.1.51 | - | -
CDP-diacylglycerol synthetase (n-C18:1) | CTP + H+ + 1,2-dioctadec-11-enoyl-sn-glycerol 3-phosphate → CDP-1,2-dioctadec-11-enoylglycerol + Diphosphate | cytosol | 2.7.7.41 | WP_077277870.1 | -
Phosphatidylglycerol synthase (n-C18:1) | CDP-1,2-dioctadec-11-enoylglycerol + Glycerol 3-phosphate → CMP + H+ + Phosphatidylglycerophosphate (dioctadec-11-enoyl, n-C18:1) | cytosol | 2.7.8.5 | WP_077278227.1 or WP_077279993.1 | -
Phosphatidylglycerol phosphate phosphatase (n-C18:1) | H2O + Phosphatidylglycerophosphate (dioctadec-11-enoyl, n-C18:1) → Phosphatidylglycerol (dioctadec-11-enoyl, n-C18:1) + Phosphate | cytosol | 3.1.3.27 | WP_077278488.1 | -
Phosphatidylserine syntase (n-C18:1) | CDP-1,2-dioctadec-11-enoylglycerol + L-Serine → CMP + H+ + Phosphatidylserine (dioctadec-11-enoyl, n-C18:1) | cytosol | 2.7.8.8 | WP_077278975.1 | -
Phosphatidylserine decarboxylase (n-C18:1) | H+ + Phosphatidylserine (dioctadec-11-enoyl, n-C18:1) → CO2 + Phosphatidylethanolamine (dioctadec-11-enoyl, n-C18:1) | cytosol | 4.1.1.65 | WP_077277811.1 or WP_077278974.1 | -
Acylphosphatase (C18:1) | H2O + Octadecanoyl-phosphate (n-C18:1) → 2 H+ + Octadecenoate (n-C18:1) + Phosphate | cytosol | - | WP_077278313.1 | -
Diacylglycerol kinase (n-C14:0) | 1,2-Diacyl-sn-glycerol (ditetradecanoyl, n-C14:0) + ATP → ADP + H+ + 1,2-ditetradecanoyl-sn-glycerol 3-phosphate | cytosol | - | WP_077278926.1 | -
CDP-diacylglycerol synthetase (n-C14:0) | CTP + H+ + 1,2-ditetradecanoyl-sn-glycerol 3-phosphate → CDP-1,2-ditetradecanoylglycerol + Diphosphate | cytosol | 2.7.7.41 | WP_077277870.1 | -
Phosphatidylglycerol synthase (n-C14:0) | CDP-1,2-ditetradecanoylglycerol + Glycerol 3-phosphate → CMP + H+ + Phosphatidylglycerophosphate (ditetradecanoyl, n-C14:0) | cytosol | - | WP_077278227.1 or WP_077279993.1 | -
Phosphatidylglycerol phosphate phosphatase (n-C14:0) | H2O + Phosphatidylglycerophosphate (ditetradecanoyl, n-C14:0) → Phosphatidylglycerol (ditetradecanoyl, n-C14:0) + Phosphate | cytosol | - | WP_077278488.1 | -
Diacylglycerol kinase (n-C14:1) | 1,2-Diacyl-sn-glycerol (ditetradec-7-enoyl, n-C14:1) + ATP → ADP + H+ + 1,2-ditetradec-7-enoyl-sn-glycerol 3-phosphate | cytosol | - | WP_077278926.1 | -
Diacylglycerol kinase (n-C16:0) | 1,2-Diacyl-sn-glycerol (dihexadecanoyl, n-C16:0) + ATP → ADP + H+ + 1,2-dihexadecanoyl-sn-glycerol 3-phosphate | cytosol | 2.7.1.107 | WP_077278926.1 | -
Glycerol-3-phosphate dehydrogenase (NADP) | Dihydroxyacetone phosphate + H+ + NADPH → Glycerol 3-phosphate + NADP+ | cytosol | 1.1.1.94 | WP_077280277.1 | -
Glycerophosphodiester phosphodiesterase (Glycerophosphoethanolamine) | Sn-Glycero-3-phosphoethanolamine + H2O → Ethanolamine + Glycerol 3-phosphate + H+ | cytosol | 3.1.4.46 | WP_077277887.1 | -
Phosphatidylglycerol phosphate phosphatase (periplasm, n-C14:0) | H2O + Phosphatidylglycerophosphate (didodecanoyl, n-C12:0) → Phosphatidylglycerol (didodecanoyl, n-C12:0) + Phosphate | periplasm | 3.1.3.27 | WP_077278488.1 | -
Phospholipase A2 (phosphatidylglycerol, n-C12:0) (periplasm) | H2O + Phosphatidylglycerol (didodecanoyl, n-C12:0) → 1-Acyl-sn-glycero-3-phosphoglycerol (n-C12:0) + Dodecanoate (n-C12:0) + H+ | periplasm | - | - | -
Lysophospholipase L1 (2-acylglycerophosphoglycerol, n-C12:0) (periplasm) | 1-Acyl-sn-glycero-3-phosphoglycerol (n-C12:0) + H2O → Dodecanoate (n-C12:0) + Glycerophosphoglycerol + H+ | periplasm | - | WP_077279033.1 | -
Glycerophosphodiester phosphodiesterase (Glycerophosphoglycerol) | Glycerophosphoglycerol + H2O → Glycerol + Glycerol 3-phosphate + H+ | periplasm | 3.1.4.46 | - | -
Cardiolipin synthase (periplasmic, n-C14:0) | 2 Phosphatidylglycerol (ditetradecanoyl, n-C14:0) ⇌ Cardiolipin (tetratetradecanoyl, n-C14:0) + Glycerol | periplasm | - | WP_077278165.1 or WP_077280033.1 | -
Cardiolipin hydrolase (periplasm, n-C14:0) | Cardiolipin (tetratetradecanoyl, n-C14:0) + H2O → H+ + 1,2-ditetradecanoyl-sn-glycerol 3-phosphate + Phosphatidylglycerol (ditetradecanoyl, n-C14:0) | periplasm | - | - | -
Phosphatidate phosphatase (periplasmic, n-C14:0) | H2O + 1,2-ditetradecanoyl-sn-glycerol 3-phosphate → 1,2-Diacyl-sn-glycerol (ditetradecanoyl, n-C14:0) + Phosphate | periplasm | - | - | -
Cardiolipin synthase (periplasmic, n-C14:1) | 2 Phosphatidylglycerol (ditetradec-7-enoyl, n-C14:1) ⇌ Cardiolipin (tetratetradec-7-enoyl, n-C14:1) + Glycerol | periplasm | - | WP_077278165.1 or WP_077280033.1 | -
Cardiolipin hydrolase (periplasm, n-C14:1) | Cardiolipin (tetratetradec-7-enoyl, n-C14:1) + H2O → H+ + 1,2-ditetradec-7-enoyl-sn-glycerol 3-phosphate + Phosphatidylglycerol (ditetradec-7-enoyl, n-C14:1) | periplasm | - | - | -
Phosphatidate phosphatase (periplasmic, n-C14:1) | H2O + 1,2-ditetradec-7-enoyl-sn-glycerol 3-phosphate → 1,2-Diacyl-sn-glycerol (ditetradec-7-enoyl, n-C14:1) + Phosphate | periplasm | - | - | -
Phospholipase A2 (phosphatidate, n-C14:1) (periplasm) | H2O + 1,2-ditetradec-7-enoyl-sn-glycerol 3-phosphate → 1-tetradec-7-enoyl-sn-glycerol 3-phosphate + H+ + Tetradecenoate (n-C14:1) | periplasm | 3.1.1.4 | - | -
Lysophospholipase L1 (2-acylglycerophosphotidate, n-C14:1) (periplasm) | 1-tetradec-7-enoyl-sn-glycerol 3-phosphate + H2O → Glycerol 3-phosphate + H+ + Tetradecenoate (n-C14:1) | periplasm | 3.1.1.5 | WP_077279033.1 | -
Cardiolipin synthase (periplasmic, n-C16:0) | 2 Phosphatidylglycerol (dihexadecanoyl, n-C16:0) ⇌ Cardiolipin (tetrahexadecanoyl, n-C16:0) + Glycerol | periplasm | - | WP_077277660.1 or WP_077278165.1 or WP_077280033.1 | -
Cardiolipin hydrolase (periplasm, n-C16:0) | Cardiolipin (tetrahexadecanoyl, n-C16:0) + H2O → H+ + 1,2-dihexadecanoyl-sn-glycerol 3-phosphate + Phosphatidylglycerol (dihexadecanoyl, n-C16:0) | periplasm | - | - | -
Phospholipase A2 (phosphatidate, n-C16:0) (periplasm) | H2O + 1,2-dihexadecanoyl-sn-glycerol 3-phosphate → 1-hexadecanoyl-sn-glycerol 3-phosphate + H+ + Hexadecanoate (n-C16:0) | periplasm | 3.1.1.4 | - | -
Lysophospholipase L1 (2-acylglycerophosphotidate, n-C16:0) (periplasm) | 1-hexadecanoyl-sn-glycerol 3-phosphate + H2O → Glycerol 3-phosphate + H+ + Hexadecanoate (n-C16:0) | periplasm | 3.1.1.5 | WP_077279033.1 | -
Cardiolipin synthase (periplasmic, n-C16:1) | 2 Phosphatidylglycerol (dihexadec-9-enoyl, n-C16:1) ⇌ Cardiolipin (tetrahexadec-9-enoyl, n-C16:1) + Glycerol | periplasm | - | WP_077277660.1 or WP_077278165.1 or WP_077280033.1 | -
Cardiolipin hydrolase (periplasm, n-C16:1) | Cardiolipin (tetrahexadec-9-enoyl, n-C16:1) + H2O → H+ + 1,2-dihexadec-9-enoyl-sn-glycerol 3-phosphate + Phosphatidylglycerol (dihexadec-9-enoyl, n-C16:1) | periplasm | - | - | -
Phospholipase A2 (phosphatidate, n-C16:1) (periplasm) | H2O + 1,2-dihexadec-9-enoyl-sn-glycerol 3-phosphate → 1-hexadec-9-enoyl-sn-glycerol 3-phosphate + H+ + Hexadecenoate (n-C16:1) | periplasm | - | - | -
Lysophospholipase L1 (2-acylglycerophosphotidate, n-C16:1) (periplasm) | 1-hexadec-9-enoyl-sn-glycerol 3-phosphate + H2O → Glycerol 3-phosphate + H+ + Hexadecenoate (n-C16:1) | periplasm | - | WP_077279033.1 | -
Cardiolipin synthase (periplasmic, n-C18:0) | 2 Phosphatidylglycerol (dioctadecanoyl, n-C18:0) ⇌ Cardiolipin (tetraoctadecanoyl, n-C18:0) + Glycerol | periplasm | - | WP_077277660.1 or WP_077278165.1 or WP_077280033.1 | -
Cardiolipin hydrolase (periplasm, n-C18:0) | Cardiolipin (tetraoctadecanoyl, n-C18:0) + H2O → H+ + 1,2-dioctadecanoyl-sn-glycerol 3-phosphate + Phosphatidylglycerol (dioctadecanoyl, n-C18:0) | periplasm | - | - | -
Phospholipase A2 (phosphatidate, n-C18:0) (periplasm) | H2O + 1,2-dioctadecanoyl-sn-glycerol 3-phosphate → 1-octadecanoyl-sn-glycerol 3-phosphate + H+ + Octadecanoate (n-C18:0) | periplasm | 3.1.1.4 | - | -
Lysophospholipase L1 (2-acylglycerophosphotidate, n-C18:0) (periplasm) | 1-octadecanoyl-sn-glycerol 3-phosphate + H2O → Glycerol 3-phosphate + H+ + Octadecanoate (n-C18:0) | periplasm | 3.1.1.5 | WP_077279033.1 | -
Cardiolipin synthase (periplasmic, n-C18:1) | 2 Phosphatidylglycerol (dioctadec-11-enoyl, n-C18:1) ⇌ Cardiolipin (tetraoctadec-11-enoyl, n-C18:1) + Glycerol | periplasm | - | WP_077277660.1 or WP_077278165.1 or WP_077280033.1 | -
Cardiolipin hydrolase (periplasm, n-C18:1) | Cardiolipin (tetraoctadec-11-enoyl, n-C18:1) + H2O → H+ + 1,2-dioctadec-11-enoyl-sn-glycerol 3-phosphate + Phosphatidylglycerol (dioctadec-11-enoyl, n-C18:1) | periplasm | - | - | -
Phospholipase A2 (phosphatidate, n-C18:1) (periplasm) | H2O + 1,2-dioctadec-11-enoyl-sn-glycerol 3-phosphate → 1-octadec-11-enoyl-sn-glycerol 3-phosphate + H+ + Octadecenoate (n-C18:1) | periplasm | - | - | -
Lysophospholipase L1 (2-acylglycerophosphotidate, n-C18:1) (periplasm) | 1-octadec-11-enoyl-sn-glycerol 3-phosphate + H2O → Glycerol 3-phosphate + H+ + Octadecenoate (n-C18:1) | periplasm | - | WP_077279033.1 | -
Phosphatidylglycerol phosphate phosphatase (periplasm, n-C14:0) | H2O + Phosphatidylglycerophosphate (ditetradecanoyl, n-C14:0) → Phosphatidylglycerol (ditetradecanoyl, n-C14:0) + Phosphate | periplasm | - | WP_077278488.1 | -
Phosphatidylglycerol phosphate phosphatase (periplasm, n-C14:1) | H2O + Phosphatidylglycerophosphate (ditetradec-7-enoyl, n-C14:1) → Phosphatidylglycerol (ditetradec-7-enoyl, n-C14:1) + Phosphate | periplasm | - | WP_077278488.1 | -
Phosphatidylglycerol phosphate phosphatase (periplasm, n-C16:0) | H2O + Phosphatidylglycerophosphate (dihexadecanoyl, n-C16:0) → Phosphatidylglycerol (dihexadecanoyl, n-C16:0) + Phosphate | periplasm | 3.1.3.27 | WP_077278488.1 | -
Phosphatidylglycerol phosphate phosphatase (periplasm, n-C16:1) | H2O + Phosphatidylglycerophosphate (dihexadec-9-enoyl, n-C16:1) → Phosphatidylglycerol (dihexadec-9-enoyl, n-C16:1) + Phosphate | periplasm | 3.1.3.27 | WP_077278488.1 | -
Phosphatidylglycerol phosphate phosphatase (periplasm, n-C18:0) | H2O + Phosphatidylglycerophosphate (dioctadecanoyl, n-C18:0) → Phosphatidylglycerol (dioctadecanoyl, n-C18:0) + Phosphate | periplasm | 3.1.3.27 | WP_077278488.1 | -
Phosphatidylglycerol phosphate phosphatase (periplasm, n-C18:1) | H2O + Phosphatidylglycerophosphate (dioctadec-11-enoyl, n-C18:1) → Phosphatidylglycerol (dioctadec-11-enoyl, n-C18:1) + Phosphate | periplasm | 3.1.3.27 | WP_077278488.1 | -
Phospholipase A1 (phosphatidylethanolamine, n-C14:0) (periplasm) | H2O + Phosphatidylethanolamine (ditetradecanoyl, n-C14:0) → 2-Acyl-sn-glycero-3-phosphoethanolamine (n-C14:0) + H+ + Tetradecanoate (n-C14:0) | periplasm | - | - | -
Phospholipase A1 (phosphatidylethanolamine, n-C14:1) (periplasm) | H2O + Phosphatidylethanolamine (ditetradec-7-enoyl, n-C14:1) → 2-Acyl-sn-glycero-3-phosphoethanolamine (n-C14:1) + H+ + Tetradecenoate (n-C14:1) | periplasm | - | - | -
Phospholipase A2 (phosphatidate, n-C12:0) (periplasm) | H2O + 1,2-didodecanoyl-sn-glycerol 3-phosphate → 1-dodecanoyl-sn-glycerol 3-phosphate + Dodecanoate (n-C12:0) + H+ | periplasm | 3.1.1.4 | - | -
Lysophospholipase L1 (2-acylglycerophosphotidate, n-C12:0) (periplasm) | 1-dodecanoyl-sn-glycerol 3-phosphate + H2O → Dodecanoate (n-C12:0) + Glycerol 3-phosphate + H+ | periplasm | 3.1.1.5 | WP_077279033.1 | -
Phospholipase A2 (phosphatidylethanolamine, n-C12:0) (periplasm) | H2O + Phosphatidylethanolamine (didodecanoyl, n-C12:0) → 1-Acyl-sn-glycero-3-phosphoethanolamine (n-C12:0) + Dodecanoate (n-C12:0) + H+ | periplasm | - | - | -
Lysophospholipase L1 (2-acylglycerophosphoethanolamine, n-C12:0) (periplasm) | 1-Acyl-sn-glycero-3-phosphoethanolamine (n-C12:0) + H2O → Dodecanoate (n-C12:0) + Sn-Glycero-3-phosphoethanolamine + H+ | periplasm | - | WP_077279033.1 | -
Phospholipase A2 (phosphatidylethanolamine, n-C16:0) (periplasm) | H2O + Phosphatidylethanolamine (dihexadecanoyl, n-C16:0) → 1-Acyl-sn-glycero-3-phosphoethanolamine (n-C16:0) + H+ + Hexadecanoate (n-C16:0) | periplasm | - | - | -
Lysophospholipase L1 (2-acylglycerophosphoethanolamine, n-C16:0) (periplasm) | 1-Acyl-sn-glycero-3-phosphoethanolamine (n-C16:0) + H2O → Sn-Glycero-3-phosphoethanolamine + H+ + Hexadecanoate (n-C16:0) | periplasm | - | WP_077279033.1 | -
Phospholipase A2 (phosphatidylethanolamine, n-C16:1) (periplasm) | H2O + Phosphatidylethanolamine (dihexadec-9enoyl, n-C16:1) → 1-Acyl-sn-glycero-3-phosphoethanolamine (n-C16:1) + H+ + Hexadecenoate (n-C16:1) | periplasm | - | - | -
Lysophospholipase L1 (2-acylglycerophosphoethanolamine, n-C16:1) (periplasm) | 1-Acyl-sn-glycero-3-phosphoethanolamine (n-C16:1) + H2O → Sn-Glycero-3-phosphoethanolamine + H+ + Hexadecenoate (n-C16:1) | periplasm | - | WP_077279033.1 | -
Phospholipase A2 (phosphatidylethanolamine, n-C18:0) (periplasm) | H2O + Phosphatidylethanolamine (dioctadecanoyl, n-C18:0) → 1-Acyl-sn-glycero-3-phosphoethanolamine (n-C18:0) + H+ + Octadecanoate (n-C18:0) | periplasm | - | - | -
Lysophospholipase L1 (2-acylglycerophosphoethanolamine, n-C18:0) (periplasm) | 1-Acyl-sn-glycero-3-phosphoethanolamine (n-C18:0) + H2O → Sn-Glycero-3-phosphoethanolamine + H+ + Octadecanoate (n-C18:0) | periplasm | - | WP_077279033.1 | -
Phospholipase A2 (phosphatidylethanolamine, n-C18:1) (periplasm) | H2O + Phosphatidylethanolamine (dioctadec-11-enoyl, n-C18:1) → 1-Acyl-sn-glycero-3-phosphoethanolamine (n-C18:1) + H+ + Octadecenoate (n-C18:1) | periplasm | - | - | -
Lysophospholipase L1 (2-acylglycerophosphoethanolamine, n-C18:1) (periplasm) | 1-Acyl-sn-glycero-3-phosphoethanolamine (n-C18:1) + H2O → Sn-Glycero-3-phosphoethanolamine + H+ + Octadecenoate (n-C18:1) | periplasm | - | WP_077279033.1 | -
Sulfite reductase | 5 H+ + 3 NADH + Sulfite → 3 H2O + Hydrogen sulfide + 3 NAD+ | cytosol | - | - | -

Genes: WP_077277454.1, WP_077277459.1, WP_077277108.1, WP_077279419.1, WP_077279500.1, WP_077278313.1, WP_077278165.1, WP_077280033.1, WP_077277660.1, WP_077278926.1, WP_077277870.1, WP_077280277.1, WP_077277887.1, WP_077279033.1, WP_077278488.1, WP_077278227.1, WP_077279993.1, WP_077277811.1, WP_077278974.1, WP_077278975.1